Organism: Rattus norvegicus (translated from human by orthology)

Regulation collected from pathway and interaction resources:
- A6HVL7 induces transcription of [this gene product] [ExTRI, Pavlidis2021; PMID 18690213, 22674256]
- Binding partners, no direction known: A6HBB5 [HPRD, SPIKE; PMID 16189514, 16713569]; Fnbp1 [HINT, HPRD; PMID 12244061, 14732713]; Racgap1 [HPRD, SPIKE; PMID 12590651, 16189514]; Ubxn11 [HPRD, Lit-BM-17; PMID 11940653]

Target: C6EMX5
Identifier: C6EMX5